Thiamine metabolism - Candidatus Nitrospira inopinata
KEGG pathway nio00730
Organism: Candidatus Nitrospira inopinata (Prokaryotes > Bacteria > Nitrospirota > Nitrospira)
Projected from a reference pathway through KEGG orthologs, so not all of it need apply to this organism.
Class: Metabolism > Metabolism of cofactors and vitamins

[Thiamine biosynthesis, archaea, AIR (+ NAD+) => TMP/TPP (module M00896, complete in this genome)]
1) Glycine + NAD+ => ADP-5-ethyl-4-methylthiazole-2-carboxylate. NAD+ + Glycine + Hydrogen sulfide <=> Nicotinamide + ADP-5-ethyl-4-methylthiazole-2-carboxylate + 3 H2O (R12026, EC 2.4.2.59). Catalysed by sulfide-dependent adenosine diphosphate thiazole synthase: NITINOP_1921.
2) ADP-5-ethyl-4-methylthiazole-2-carboxylate => 2-(2-Carboxy-4-methylthiazol-5-yl)ethyl phosphate. Reaction R10711. No gene is listed for this step.
3) New starting compound: Aminoimidazole ribotide => 4-Amino-2-methyl-5-(phosphooxymethyl)pyrimidine. Aminoimidazole ribotide + S-Adenosyl-L-methionine <=> 4-Amino-2-methyl-5-(phosphooxymethyl)pyrimidine + 5'-Deoxyadenosine + L-Methionine + Formate + CO (R03472, EC 4.1.99.17). Catalysed by phosphomethylpyrimidine synthase: thiC (NITINOP_1922).
4) 4-Amino-2-methyl-5-(phosphooxymethyl)pyrimidine => 4-Amino-5-hydroxymethyl-2-methylpyrimidine diphosphate. ATP + 4-Amino-2-methyl-5-(phosphooxymethyl)pyrimidine <=> ADP + 4-Amino-5-hydroxymethyl-2-methylpyrimidine diphosphate (R04509, EC 2.7.4.7). Catalysed by hydroxymethylpyrimidine/phosphomethylpyrimidine kinase: thiD (NITINOP_0039).
5) 4-Amino-5-hydroxymethyl-2-methylpyrimidine diphosphate + 2-(2-Carboxy-4-methylthiazol-5-yl)ethyl phosphate => Thiamin monophosphate. 4-Amino-5-hydroxymethyl-2-methylpyrimidine diphosphate + 2-(2-Carboxy-4-methylthiazol-5-yl)ethyl phosphate <=> Thiamin monophosphate + Diphosphate + CO2 (R10712, EC 2.5.1.3). Catalysed by thiamine-phosphate pyrophosphorylase: thiE (NITINOP_2236), thiE (NITINOP_3242).
6) Thiamin monophosphate => Thiamin diphosphate. ATP + Thiamin monophosphate <=> ADP + Thiamin diphosphate (R00617, EC 2.7.4.16). Catalysed by thiamine-monophosphate kinase: thiL (NITINOP_3141).

[Thiamine biosynthesis, prokaryotes, AIR (+ DXP/tyrosine) => TMP/TPP (module M00127, partly present)]
1) Sulfur-carrier protein => Adenylyl-[sulfur-carrier protein]. Reaction R07459. No gene is listed for this step.
2) Adenylyl-[sulfur-carrier protein] => Thiocarboxy-[sulfur-carrier protein]. [Enzyme]-S-sulfanylcysteine + Adenylyl-[sulfur-carrier protein] + Reduced acceptor <=> AMP + Thiocarboxy-[sulfur-carrier protein] + [Enzyme]-cysteine + Acceptor (R07461, EC 2.8.1.4). Catalysed by tRNA uracil 4-sulfurtransferase: thiI (NITINOP_2716).
3) New starting compound: L-Tyrosine => Iminoglycine. Reaction R10246. No gene is listed for this step.
4) 1-Deoxy-D-xylulose 5-phosphate + Iminoglycine + Thiocarboxy-[sulfur-carrier protein] => 2-[(2R,5Z)-2-Carboxy-4-methylthiazol-5(2H)-ylidene]ethyl phosphate. 1-Deoxy-D-xylulose 5-phosphate + Iminoglycine + Thiocarboxy-[sulfur-carrier protein] <=> 2-[(2R,5Z)-2-Carboxy-4-methylthiazol-5(2H)-ylidene]ethyl phosphate + Sulfur-carrier protein + 2 H2O (R10247, EC 2.8.1.10). Catalysed by thiazole synthase: thiG (NITINOP_3243).
5) 2-[(2R,5Z)-2-Carboxy-4-methylthiazol-5(2H)-ylidene]ethyl phosphate => 2-(2-Carboxy-4-methylthiazol-5-yl)ethyl phosphate. Reaction R09977. No gene is listed for this step.
6) New starting compound: Aminoimidazole ribotide => 4-Amino-2-methyl-5-(phosphooxymethyl)pyrimidine. Reaction R03472 (thiC), as in step 3 of module M00896.
7) 4-Amino-2-methyl-5-(phosphooxymethyl)pyrimidine => 4-Amino-5-hydroxymethyl-2-methylpyrimidine diphosphate. Reaction R04509 (thiD), as in step 4 of module M00896.
8) 4-Amino-5-hydroxymethyl-2-methylpyrimidine diphosphate + 2-(2-Carboxy-4-methylthiazol-5-yl)ethyl phosphate => Thiamin monophosphate. Reaction R10712 (thiE), as in step 5 of module M00896.
9) Thiamin monophosphate => Thiamin diphosphate. Reaction R00617 (thiL), as in step 6 of module M00896.

[Thiamine salvage pathway, HMP/HET => TMP (module M00899, partly present)]
1) 5-(2-Hydroxyethyl)-4-methylthiazole => 4-Methyl-5-(2-phosphooxyethyl)thiazole. Reaction R04448. No gene is listed for this step.
2) New starting compound: 4-Amino-5-hydroxymethyl-2-methylpyrimidine => 4-Amino-2-methyl-5-(phosphooxymethyl)pyrimidine. ATP + 4-Amino-5-hydroxymethyl-2-methylpyrimidine <=> ADP + 4-Amino-2-methyl-5-(phosphooxymethyl)pyrimidine (R03471, EC 2.7.1.49). Catalysed by hydroxymethylpyrimidine/phosphomethylpyrimidine kinase: thiD.
3) 4-Amino-2-methyl-5-(phosphooxymethyl)pyrimidine => 4-Amino-5-hydroxymethyl-2-methylpyrimidine diphosphate. Reaction R04509 (thiD), as in step 4 of module M00896.
4) 4-Amino-5-hydroxymethyl-2-methylpyrimidine diphosphate + 4-Methyl-5-(2-phosphooxyethyl)thiazole => Thiamin monophosphate. 4-Amino-5-hydroxymethyl-2-methylpyrimidine diphosphate + 4-Methyl-5-(2-phosphooxyethyl)thiazole <=> Diphosphate + Thiamin monophosphate (R03223, EC 2.5.1.3). Catalysed by thiamine-phosphate pyrophosphorylase: thiE.

[Further reactions]
* Thiamin diphosphate => Thiamin triphosphate. Thiamin diphosphate + ADP <=> Thiamin triphosphate + AMP (R11319, EC 2.7.4.3). Catalysed by adenylate kinase: adk (NITINOP_1752).
* Thiamine => 4-Amino-5-hydroxymethyl-2-methylpyrimidine + 5-(2-Hydroxyethyl)-4-methylthiazole. Thiamine + H2O <=> 4-Amino-5-hydroxymethyl-2-methylpyrimidine + 5-(2-Hydroxyethyl)-4-methylthiazole + H+ (R02133, EC 3.5.99.2). Catalysed by thiaminase (transcriptional activator TenA): NITINOP_2201.
* 4-Amino-5-aminomethyl-2-methylpyrimidine => 4-Amino-5-hydroxymethyl-2-methylpyrimidine. 4-Amino-5-aminomethyl-2-methylpyrimidine + H2O <=> 4-Amino-5-hydroxymethyl-2-methylpyrimidine + Ammonia (R09993, EC 3.5.99.2). Catalysed by thiaminase (transcriptional activator TenA): NITINOP_2201.
* D-Glyceraldehyde 3-phosphate + Pyruvate => 1-Deoxy-D-xylulose 5-phosphate. Pyruvate + D-Glyceraldehyde 3-phosphate <=> 1-Deoxy-D-xylulose 5-phosphate + CO2 (R05636, EC 2.2.1.7). Catalysed by 1-deoxy-D-xylulose-5-phosphate synthase: dxs (NITINOP_1577).
* [Enzyme]-cysteine + L-Cysteine => [Enzyme]-S-sulfanylcysteine. [Enzyme]-cysteine + L-Cysteine <=> [Enzyme]-S-sulfanylcysteine + L-Alanine (R07460, EC 2.8.1.7). Catalysed by cysteine desulfurase: iscS (NITINOP_0510).

[Modules complete in this genome]
* Thiamine biosynthesis, archaea, AIR (+ NAD+) => TMP/TPP (M00896)
